# Lysine biosynthesis - Sphingopyxis indica
KEGG pathway sina00300
Organism: Sphingopyxis indica (Prokaryotes > Bacteria > Alphaproteobacteria > Sphingopyxis)
Projected from a reference pathway through KEGG orthologs, so not all of it need apply to this organism.
Only part of this genome's gene assignments is listed here.
Class: Metabolism > Amino acid metabolism

## Lysine biosynthesis, succinyl-DAP pathway, aspartate => lysine (module M00016, complete in this genome)
1) L-Aspartate => 4-Phospho-L-aspartate. ATP + L-Aspartate <=> ADP + 4-Phospho-L-aspartate (R00480, EC 2.7.2.4). Catalysed by aspartate kinase: KNJ79_07375, KNJ79_15525.
2) 4-Phospho-L-aspartate => L-Aspartate 4-semialdehyde. L-Aspartate 4-semialdehyde + Orthophosphate + NADP+ <=> 4-Phospho-L-aspartate + NADPH + H+ (R02291, EC 1.2.1.11). Catalysed by aspartate-semialdehyde dehydrogenase: KNJ79_03430.
3) L-Aspartate 4-semialdehyde => (2S,4S)-4-Hydroxy-2,3,4,5-tetrahydrodipicolinate. L-Aspartate 4-semialdehyde + Pyruvate <=> (2S,4S)-4-Hydroxy-2,3,4,5-tetrahydrodipicolinate + H2O (R10147, EC 4.3.3.7). Catalysed by 4-hydroxy-tetrahydrodipicolinate synthase: dapA (KNJ79_07290).
4) (2S,4S)-4-Hydroxy-2,3,4,5-tetrahydrodipicolinate => 2,3,4,5-Tetrahydrodipicolinate. 2,3,4,5-Tetrahydrodipicolinate + NAD+ + H2O <=> (2S,4S)-4-Hydroxy-2,3,4,5-tetrahydrodipicolinate + NADH + H+ (R04198, EC 1.17.1.8). Catalysed by 4-hydroxy-tetrahydrodipicolinate reductase: dapB (KNJ79_18960). Alternatively: 2,3,4,5-Tetrahydrodipicolinate + NADP+ + H2O <=> (2S,4S)-4-Hydroxy-2,3,4,5-tetrahydrodipicolinate + NADPH + H+ (R04199, EC 1.17.1.8). Catalysed by 4-hydroxy-tetrahydrodipicolinate reductase: dapB.
5) 2,3,4,5-Tetrahydrodipicolinate => N-Succinyl-2-L-amino-6-oxoheptanedioate. Succinyl-CoA + 2,3,4,5-Tetrahydrodipicolinate + H2O <=> CoA + N-Succinyl-2-L-amino-6-oxoheptanedioate (R04365, EC 2.3.1.117). Catalysed by 2,3,4,5-tetrahydropyridine-2,6-dicarboxylate N-succinyltransferase: dapD (KNJ79_21830).
6) N-Succinyl-2-L-amino-6-oxoheptanedioate <=> N-Succinyl-LL-2,6-diaminoheptanedioate. N-Succinyl-LL-2,6-diaminoheptanedioate + 2-Oxoglutarate <=> N-Succinyl-2-L-amino-6-oxoheptanedioate + L-Glutamate (R04475, EC 2.6.1.17). Catalysed by acetylornithine/N-succinyldiaminopimelate aminotransferase: KNJ79_10290.
7) N-Succinyl-LL-2,6-diaminoheptanedioate => LL-2,6-Diaminoheptanedioate. N-Succinyl-LL-2,6-diaminoheptanedioate + H2O <=> Succinate + LL-2,6-Diaminoheptanedioate (R02734, EC 3.5.1.18). Catalysed by succinyl-diaminopimelate desuccinylase: dapE (KNJ79_18560).
8) LL-2,6-Diaminoheptanedioate <=> meso-2,6-Diaminoheptanedioate (R02735, EC 5.1.1.7). Catalysed by diaminopimelate epimerase: dapF (KNJ79_03375).
9) meso-2,6-Diaminoheptanedioate => L-Lysine. meso-2,6-Diaminoheptanedioate <=> L-Lysine + CO2 (R00451, EC 4.1.1.20). Catalysed by diaminopimelate decarboxylase: lysA (KNJ79_04305), KNJ79_14075.

## Further reactions
  meso-2,6-Diaminoheptanedioate => UDP-N-acetylmuramoyl-L-alanyl-gamma-D-glutamyl-meso-2,6-diaminopimelate. ATP + UDP-N-acetylmuramoyl-L-alanyl-D-glutamate + meso-2,6-Diaminoheptanedioate <=> ADP + Orthophosphate + UDP-N-acetylmuramoyl-L-alanyl-gamma-D-glutamyl-meso-2,6-diaminopimelate (R02788, EC 6.3.2.13). Catalysed by UDP-N-acetylmuramoyl-L-alanyl-D-glutamate--2,6-diaminopimelate ligase: KNJ79_06015.
  UDP-N-acetylmuramoyl-L-alanyl-gamma-D-glutamyl-meso-2,6-diaminopimelate => UDP-N-acetylmuramoyl-L-alanyl-D-glutamyl-6-carboxy-L-lysyl-D-alanyl-D-alanine. ATP + UDP-N-acetylmuramoyl-L-alanyl-gamma-D-glutamyl-meso-2,6-diaminopimelate + D-Alanyl-D-alanine <=> ADP + Orthophosphate + UDP-N-acetylmuramoyl-L-alanyl-D-glutamyl-6-carboxy-L-lysyl-D-alanyl-D-alanine (R04617, EC 6.3.2.10). Catalysed by UDP-N-acetylmuramoyl-tripeptide--D-alanyl-D-alanine ligase: KNJ79_06020.
  L-Homoserine <=> L-Aspartate 4-semialdehyde. L-Homoserine + NAD+ <=> L-Aspartate 4-semialdehyde + NADH + H+ (R01773, EC 1.1.1.3). Catalysed by homoserine dehydrogenase: KNJ79_17600.
  L-Homoserine <=> L-Aspartate 4-semialdehyde. L-Homoserine + NADP+ <=> L-Aspartate 4-semialdehyde + NADPH + H+ (R01775, EC 1.1.1.3). Catalysed by homoserine dehydrogenase: KNJ79_17600.

## Modules complete in this genome
  Lysine biosynthesis, succinyl-DAP pathway, aspartate => lysine (M00016)
